# DNA damage response > mismatch repair (MMR) > MSH2-x mismatch repair heterodimer components > component MSH2

Organism: Secale cereale
Source: MapMan bin assignment (PLAZA 5.0)

Genes assigned to this bin (1):
- GWHGASIY001490

Identifier: 14.7.1.1
Parent bin: DNA damage response > mismatch repair (MMR) > MSH2-x mismatch repair heterodimer components
